Organism: Pantoea deleyi. Proteins placed by automatic annotation (unreviewed entries).

Sub-pathway: chorismate from D-erythrose 4-phosphate and phosphoenolpyruvate
Step 1 of 7: 3-deoxy-7-phosphoheptulonate synthase (EC 2.5.1.54). Genes: FJW01_16930 (A0A506PXN7), aroG (FJW01_12705, A0A506Q457), FJW01_09620 (A0A506Q7B9)
  D-erythrose 4-phosphate + phosphoenolpyruvate + H2O = 7-phospho-2-dehydro-3-deoxy-D-arabino-heptonate + phosphate [RHEA:14717]
Step 2 of 7: 3-dehydroquinate synthase (EC 4.2.3.4). Genes: aroB (FJW01_21045, A0A506PRD7)
  7-phospho-2-dehydro-3-deoxy-D-arabino-heptonate = 3-dehydroquinate + phosphate [RHEA:21968]
Step 3 of 7: 3-dehydroquinate dehydratase (EC 4.2.1.10). Genes: aroQ (FJW01_18675, A0A506PWS0)
  3-dehydroquinate = 3-dehydroshikimate + H2O [RHEA:21096]
Step 4 of 7: shikimate dehydrogenase (NADP(+)) (EC 1.1.1.25). Genes: aroE (FJW01_19710, A0A506PTU5)
  shikimate + NADP(+) = 3-dehydroshikimate + NADPH + H(+) [RHEA:17737]
Step 5 of 7: shikimate kinase (EC 2.7.1.71). Genes: aroK (FJW01_21050, A0A506PSR3), aroL (FJW01_11470, A0A506Q2X4)
  shikimate + ATP = 3-phosphoshikimate + ADP + H(+) [RHEA:13121]
Step 6 of 7: 3-phosphoshikimate 1-carboxyvinyltransferase (EC 2.5.1.19). Genes: aroA (FJW01_13450, A0A506Q5K5)
  3-phosphoshikimate + phosphoenolpyruvate = 5-O-(1-carboxyvinyl)-3-phosphoshikimate + phosphate [RHEA:21256]
Step 7 of 7: chorismate synthase (EC 4.2.3.5). Genes: aroC (FJW01_06625, A0A506QBL9)
  5-O-(1-carboxyvinyl)-3-phosphoshikimate = chorismate + phosphate [RHEA:21020]

Pathway: chorismate biosynthesis (metabolic intermediate biosynthesis) in Pantoea deleyi.
